Glycogen biosynthesis in Bipolaris victoriae FI3

Class: Glycan biosynthesis. Proteins placed by automatic annotation (unreviewed entries).

Member: glycogen(starch) synthase (EC 2.4.1.11). Genes: COCVIDRAFT_31600 (W7DSJ4)
  [(1->4)-alpha-D-glucosyl](n) + UDP-alpha-D-glucose = [(1->4)-alpha-D-glucosyl](n+1) + UDP + H(+) [RHEA:18549]
Other members. Genes: COCVIDRAFT_25334 (W7EDA3), COCVIDRAFT_92528 (W7ERC9)
